allantoin degradation to ureidoglycolate I (urea producing)

Organism: Malus domestica
Source: MdomesticaCyc enzyme list, placed on PMN pathways by enzyme name (computationally predicted pathway/genome database)

Reactions in order:
1. (S)-(+)-allantoin + H2O => H+ + allantoate (EC 3.5.2.5; ALLANTOINASE-RXN)
   enzyme: allantoinase, encoded by MD05G1314100, MD00G1095000
2. H2O + allantoate => (S)-ureidoglycolate + urea (EC 3.5.3.4; ALLANTOICASE-RXN)
   no enzyme is linked to this step in the database

Genes (2): MD05G1314100, MD00G1095000

Identifier: PWY-5697
Pathway class: Allantoin Degradation
Evidence in the reference record: computational

Summary (from the reference record of this pathway):
Many organisms that degrade (S)-(+)-allantoin do so with the concomitant production of urea. There are two steps in which urea can form during allantoin degradation, and the first of them is the conversion of allantoate to (S)-ureidoglycolate (other organisms can perform this conversion with production of ammonia, see allantoin degradation to ureidoglycolate II (ammonia producing)). The enzyme responsible for this reaction is allantoicase, also known as allantoate amidinohydrolase. The urea that is formed is usually broken down to ammonia, either directly, by the enzyme urease, or in two steps, via the intermediate urea-1-carboxylate (see Urea Degradation).
